L-leucine biosynthesis in Massiliimalia timonensis

Class: Amino-acid biosynthesis. Proteins placed by automatic annotation (unreviewed entries).

Sub-pathway: L-leucine from 3-methyl-2-oxobutanoate
Step 1 of 4: 2-isopropylmalate synthase (EC 2.3.3.13). Genes: leuA (H8702_00410, A0A8J6TQS2)
  3-methyl-2-oxobutanoate + acetyl-CoA + H2O = (2S)-2-isopropylmalate + CoA + H(+) [RHEA:21524]
Step 2 of 4: 3-isopropylmalate dehydratase (EC 4.2.1.33). Genes: leuC (H8702_02585, A0A8J6P2U2), leuD (H8702_02580, A0A8J6PD88)
  (2R,3S)-3-isopropylmalate = (2S)-2-isopropylmalate [RHEA:32287]
Step 3 of 4: 3-isopropylmalate dehydrogenase (EC 1.1.1.85). Genes: leuB (H8702_02570, A0A8J6P6B4)
  (2R,3S)-3-isopropylmalate + NAD(+) = 4-methyl-2-oxopentanoate + CO2 + NADH [RHEA:32271]
Step 4 of 4: branched-chain-amino-acid transaminase (EC 2.6.1.42). Genes: H8702_05540 (A0A8J6TX40)
  L-leucine + 2-oxoglutarate = 4-methyl-2-oxopentanoate + L-glutamate [RHEA:18321]
  L-valine + 2-oxoglutarate = 3-methyl-2-oxobutanoate + L-glutamate [RHEA:24813]
  L-isoleucine + 2-oxoglutarate = (S)-3-methyl-2-oxopentanoate + L-glutamate [RHEA:24801]
